AGORA2 Eggerthella lenta AB8n2: Xenobiotics metabolism
Organism: Eggerthella lenta AB8n2
19 reactions and 16 genes.

1. alcophosphamide:NAD+ oxidoreductase (APOR)
   Aldophosphamide + proton + Nicotinamide adenine dinucleotide - reduced <=> Alcophosphamide + Nicotinamide adenine dinucleotide  (cytosol)
   Genes: Eggerthella_lenta_AB8n2.CDS.2478_CDS or Eggerthella_lenta_AB8n2.CDS.2478

2. 2-carboxybenzaldehyde dehydrogenase (CBZALDDH)
   Water + Nicotinamide adenine dinucleotide + o-Formylbenzoic acid <=> 2 proton + Nicotinamide adenine dinucleotide - reduced + Phthalate  (cytosol)
   Genes: Eggerthella_lenta_AB8n2.CDS.658 or Eggerthella_lenta_AB8n2.CDS.658_CDS

3. cis-3-Chloro-2-propene-1-ol:NAD+ oxidoreductase (CLPOR)
   cis-3-Chloro-2-propene-1-ol + Nicotinamide adenine dinucleotide <=> cis-3-Chloroallyl aldehyde + proton + Nicotinamide adenine dinucleotide - reduced  (cytosol)
   Genes: Eggerthella_lenta_AB8n2.CDS.2478_CDS or Eggerthella_lenta_AB8n2.CDS.2478

4. 5-deoxy-5-fluorocytidine aminohydrolase (DOFCAH)
   5-Deoxy-5-fluorocytidine + Water + proton <=> 5-Deoxy-5-fluorouridine + Ammonium  (cytosol)
   Genes: Eggerthella_lenta_AB8n2.CDS.1103_CDS or Eggerthella_lenta_AB8n2.CDS.1103

5. formaldehyde:NAD+ oxidoreductase (mycothiol-formylating) (FALDOR)
   formaldehyde + Mycothiol + Nicotinamide adenine dinucleotide <=> proton + Nicotinamide adenine dinucleotide - reduced + S-Formylmycothiol  (cytosol)
   Genes: Eggerthella_lenta_AB8n2.CDS.658 or Eggerthella_lenta_AB8n2.CDS.658_CDS

6. 5-fluorouridine monophosphate:diphosphate phospho-alpha-D-ribosyl-transferase (FUMNPRT)
   5-Fluorouracil + proton + 5-Phospho-alpha-D-ribose 1-diphosphate <=> 5-Fluorouridine monophosphate + Diphosphate  (cytosol)
   Genes: Eggerthella_lenta_AB8n2.CDS.1016 or Eggerthella_lenta_AB8n2.CDS.1441_CDS or Eggerthella_lenta_AB8n2.CDS.1016_CDS or Eggerthella_lenta_AB8n2.CDS.1441

7. ATP:guanidinoethyyl-methyl-phosphate phosphotransferase (GEMPPT)
   ATP + Guanidinoethyl methyl phosphate <=> ADP + proton + N-Phosphoguanidinoethyl methyl phosphate  (cytosol)
   Genes: Eggerthella_lenta_AB8n2.CDS.1021_CDS or Eggerthella_lenta_AB8n2.CDS.1021

8. Trichloroethanol:NAD+ Oxidoreductase (HMR_7038), EC 1.1.1.1
   Chloral Hydrate + proton + Nicotinamide adenine dinucleotide - reduced => Trichloroethanol + Water + Nicotinamide adenine dinucleotide  (cytosol)
   Genes: Eggerthella_lenta_AB8n2.CDS.2478 or Eggerthella_lenta_AB8n2.CDS.2478_CDS
   KEGG R07105

9. 4-Hydroxymethylsalicylaldehyde: NAD+ Oxidoreductase (HMSALDOR)
   2-Hydroxy-4-hydroxymethyl-benzaldehyde + Water + Nicotinamide adenine dinucleotide <=> 4-Hydroxymethylsalicylate + 2 proton + Nicotinamide adenine dinucleotide - reduced  (cytosol)
   Genes: Eggerthella_lenta_AB8n2.CDS.658 or Eggerthella_lenta_AB8n2.CDS.658_CDS

10. 1-Hydroxy-2-naphthaldehyde: NAD+ Oxidoreductase (HNALDOR)
   1-Hydroxy-2-naphthaldehyde + Water + Nicotinamide adenine dinucleotide <=> 1-Hydroxy-2-naphthoate + 2 proton + Nicotinamide adenine dinucleotide - reduced  (cytosol)
   Genes: Eggerthella_lenta_AB8n2.CDS.658_CDS or Eggerthella_lenta_AB8n2.CDS.658

11. 4-hydroxy-5-phenyltetrahydro-1,3-oxazin-2-one:NAD+ oxidoreductase (HPTHOOR)
   4-Hydroxy-5-phenyltetrahydro-1,3-oxazin-2-one + Nicotinamide adenine dinucleotide <=> 5-Phenyl-1,3-oxazinane-2,4-dione + proton + Nicotinamide adenine dinucleotide - reduced  (cytosol)
   Genes: Eggerthella_lenta_AB8n2.CDS.2478_CDS or Eggerthella_lenta_AB8n2.CDS.2478

12. 3-Methylsalicylaldehyde: NAD+ Oxidoreductase (MSALDOR)
   Water + 2-Hydroxy-3-methylbenzaldehyde + Nicotinamide adenine dinucleotide <=> 3-Methylsalicylate + 2 proton + Nicotinamide adenine dinucleotide - reduced  (cytosol)
   Genes: Eggerthella_lenta_AB8n2.CDS.658_CDS or Eggerthella_lenta_AB8n2.CDS.658

13. 1-Naphthaldehyde: NAD+ Oxidoreductase (NPTHALDOR)
   1-Naphthaldehyde + Water + Nicotinamide adenine dinucleotide <=> alpha-Naphthoic acid + 2 proton + Nicotinamide adenine dinucleotide - reduced  (cytosol)
   Genes: Eggerthella_lenta_AB8n2.CDS.658 or Eggerthella_lenta_AB8n2.CDS.658_CDS

14. 2-Naphthaldehyde: NAD+ Oxidoreductase (NPTHLTOR)
   2-Naphthaldehyde + Water + Nicotinamide adenine dinucleotide <=> beta-Naphthoic acid + 2 proton + Nicotinamide adenine dinucleotide - reduced  (cytosol)
   Genes: Eggerthella_lenta_AB8n2.CDS.658 or Eggerthella_lenta_AB8n2.CDS.658_CDS

15. Paraoxon Hydrolase (POXNH)
   Water + Paraoxon <=> 4-nitrophenolate + Diethylphosphoric acid + proton  (cytosol)
   Genes: Eggerthella_lenta_AB8n2.CDS.2962_CDS or Eggerthella_lenta_AB8n2.CDS.2962

16. Parathion Hydrolase (PTHNH)
   Water + Parathion <=> 4-nitrophenolate + Diethylthiophosphoric acid + proton  (cytosol)
   Genes: Eggerthella_lenta_AB8n2.CDS.2962_CDS or Eggerthella_lenta_AB8n2.CDS.2962

17. 2-phenyl-1,3-propanediol monocarbamate:NAD+ oxidoreductase (PPDMCOR)
   2-Phenyl-1,3-propanediol monocarbamate + Nicotinamide adenine dinucleotide <=> 3-Carbamoyl-2-phenylpropionaldehyde + proton + Nicotinamide adenine dinucleotide - reduced  (cytosol)
   Genes: Eggerthella_lenta_AB8n2.CDS.2478_CDS or Eggerthella_lenta_AB8n2.CDS.2478

18. trans-3-Chloro-2-propene-1-ol:NAD+ oxidoreductase (TCLPOR)
   Nicotinamide adenine dinucleotide + trans-3-Chloro-2-propene-1-ol <=> proton + Nicotinamide adenine dinucleotide - reduced + trans-3-Chloroallyl aldehyde  (cytosol)
   Genes: Eggerthella_lenta_AB8n2.CDS.2478_CDS or Eggerthella_lenta_AB8n2.CDS.2478

19. ATP:viomycin O-phosphotransferase (VMCNPT)
   ATP + Viomycin <=> ADP + proton + O-Phosphoviomycin  (cytosol)
   Genes: Eggerthella_lenta_AB8n2.CDS.456 or Eggerthella_lenta_AB8n2.CDS.456_CDS